MapMan bin: Protein modification > lipidation > Cys-linked prenylation > farnesyl-L-cysteine lyase (FLCY)
Species: Fragaria vesca
Database: MapMan bin assignment (PLAZA 5.0)
Identifier: 18.3.2.2
Parent bin: Protein modification > lipidation > Cys-linked prenylation

Genes assigned to this bin (1):
- FvH4_1g24860
